EMBL GEMs Pelagibaca bermudensis HTCC2601: Pyruvate metabolism
Organism: Pelagibaca bermudensis HTCC2601
9 reactions and 16 genes.
The model file names no subsystems; reactions are grouped by the subsystem or pathway that their identifiers have in BiGG, VMH, KEGG or MetaCyc, so a group may be only a fragment of its pathway.

- Acetate + ATP ⇌ Acetyl phosphate + ADP in the cytosol. Acetate kinase (EC 2.7.2.15), encoded by WP_007798815.1.
- Acetyl-CoA + Phosphate ⇌ Acetyl phosphate + CoA in the cytosol. Phosphotransacetylase (EC 2.3.1.8), encoded by JF542_RS14065 [WP_007796875_1].
- Acetate + ATP + CoA → Acetyl-CoA + AMP + Diphosphate in the cytosol. Acetyl-CoA synthetase (EC 6.2.1.1), encoded by WP_007801129.1 or WP_007802344.1 or WP_007802821.1 or (WP_007799368.1 and WP_007802821.1).
- Acetate + Succinyl-CoA ⇌ Acetyl-CoA + Succinate in the cytosol. Succinyl-CoA:acetate CoA transferase (EC 2.8.3.18), encoded by WP_007798093.1.
- Reduced glutathione + D-Lactaldehyde + NAD+ ⇌ H+ + (R)-S-Lactoylglutathione + NADH in the cytosol. D-Lactaldehyde NAD+ oxidoreductase (glutathione-formylating), encoded by WP_007801636.1.
- H+ + Oxaloacetate → CO2 + Pyruvate in the cytosol. Oxaloacetate decarboxylase (EC 4.1.1.3), encoded by WP_007800715.1.
- CoA + H+ + Pyruvate + Flavodoxin (oxidized) - obsolete → Acetyl-CoA + CO2 + Flavodoxin (reduced) - obsolete in the cytosol. Pyruvate flavodoxin oxidoreductase (EC 1.2.7.-, 1.2.7.1), encoded by JF542_RS10860 [WP_007794453_1] and JF542_RS09305 [WP_007799712_1].
- Acetaldehyde + H+ + NADH → Ethanol + NAD+ in the cytosol. Alcohol dehydrogenase  reverse rxn  acetaldehyde   ethanol (EC 1.1.1.71), encoded by WP_007791882.1 or WP_007800337.1 or WP_007802454.1.
- Ethanol + NAD+ ⇌ Acetaldehyde + H+ + NADH in the cytosol. Alcohol dehydrogenase (ethanol) (EC 1.1.1.71), encoded by WP_007791882.1 or ccrA [WP_007793377_1] or WP_007800337.1 or WP_007801636.1 or WP_007801804.1 or WP_007802454.1.

Genes: WP_007798815.1, WP_007801129.1, WP_007802344.1, WP_007802821.1, WP_007799368.1, WP_007791882.1, WP_007800337.1, WP_007802454.1, ccrA, WP_007801636.1, WP_007801804.1, WP_007800715.1, JF542_RS10860, JF542_RS09305, JF542_RS14065, WP_007798093.1